# Protein biosynthesis > organelle machinery > plastidial ribosome > large ribosomal subunit proteome > component psRPL33

Organism: Miscanthus sinensis
Source: MapMan bin assignment (PLAZA 5.0)

Genes assigned to this bin (2):
- MisinT494000
- MisinT396500

Identifier: 17.7.2.1.28
Parent bin: Protein biosynthesis > organelle machinery > plastidial ribosome > large ribosomal subunit proteome
